Organism: Rosa chinensis
Source: RchinensisCyc enzyme list, placed on PMN pathways by enzyme name (computationally predicted pathway/genome database)

Steps:
1. (R)-4'-phosphopantothenate + L-cysteine + CTP => (R)-4'-phosphopantothenoyl-L-cysteine + diphosphate + CMP + H+ (EC 6.3.2.5)
   enzyme: phosphopantothenoylcysteine synthetase, encoded by RcHm_v2.0_Chr7g0240421, RcHm_v2.0_Chr1g0340891, RcHm_v2.0_Chr1g0340911
2. H+ + (R)-4'-phosphopantothenoyl-L-cysteine => 4'-phosphopantetheine + CO2 (EC 4.1.1.36)
   enzyme: 4'-phosphopantothenoylcysteine decarboxylase, encoded by RcHm_v2.0_Chr3g0460241, RcHm_v2.0_Chr7g0191381, RcHm_v2.0_Chr4g0419061
3. H+ + 4'-phosphopantetheine + ATP => 3'-dephospho-CoA + diphosphate (EC 2.7.7.3)
   enzyme: pantetheine-phosphate adenylyltransferase, encoded by RcHm_v2.0_Chr2g0101171
4. 3'-dephospho-CoA + ATP => coenzyme A + ADP + H+ (EC 2.7.1.24)
   enzyme: dephospho-CoA kinase, encoded by RcHm_v2.0_Chr5g0006471, RcHm_v2.0_Chr6g0293371, RcHm_v2.0_Chr7g0221651, RcHm_v2.0_Chr6g0258301, RcHm_v2.0_Chr1g0333451, RcHm_v2.0_Chr1g0333491, RcHm_v2.0_Chr1g0333581, RcHm_v2.0_Chr1g0334201, RcHm_v2.0_Chr4g0419031, RcHm_v2.0_Chr4g0419041

Genes (17): RcHm_v2.0_Chr7g0240421, RcHm_v2.0_Chr1g0340891, RcHm_v2.0_Chr1g0340911, RcHm_v2.0_Chr3g0460241, RcHm_v2.0_Chr7g0191381, RcHm_v2.0_Chr4g0419061, RcHm_v2.0_Chr2g0101171, RcHm_v2.0_Chr5g0006471, RcHm_v2.0_Chr6g0293371, RcHm_v2.0_Chr7g0221651, RcHm_v2.0_Chr6g0258301, RcHm_v2.0_Chr1g0333451, RcHm_v2.0_Chr1g0333491, RcHm_v2.0_Chr1g0333581, RcHm_v2.0_Chr1g0334201, RcHm_v2.0_Chr4g0419031, RcHm_v2.0_Chr4g0419041

This is the pathway coenzyme A biosynthesis I (prokaryotic)

Identifier: COA-PWY
Synonyms: CoA biosynthesis
Pathway class: Coenzyme A Biosynthesis
Linked pathways: (R)-4'-phosphopantothenate -> phosphopantothenate biosynthesis I; 3'-dephospho-CoA -> citrate lyase activation
Evidence in the reference record: experimental

Summary (from the reference record of this pathway):
General background: Coenzyme A (CoA) is a cofactor of ubiquitous occurrence in plants, bacteria and animals needed in a large number of enzymatic reactions central to intermediary metabolism, including the oxidation of fatty acids, carbohydrates, and amino acids. Coenzyme A is the common acyl carrier in prokaryotic and eukaryotic cells required for a multitude of reactions for both biosynthetic and degradative pathways amongst others forming derivatives that are key intermediates in energy metabolism [PMID 16415216]. The biosynthesis of CoA is of equal importance with regard to its recognition as a target for antibacterial drug discovery and to the association of human neurodegenerative disorder with mutations in pantothenate kinase [PMID 15893380]. About the pathway: The biosynthesis of CoA is carried out from pantothenate in five enzymatic steps. All of the enzymes involved have been recently identified in Arabidopsis thaliana and the metabolic sequence confirmed in vitro by combining the recombinant enzymes [PMID 12860978]. Pantothenate kinase, the enzyme catalyzing the first step, phosphorylates 4'-phosphopantothenate to 4'-phosphopantothenate followed by the addition of cysteine resulting in the formation of (R)-4'-phospho-N-pantothenoylcysteine (PPC). PPC is decarboxylated in the next reaction to 4'-phosphopantetheine and then in two successive reactions converted to CoA by the enzymatic action of 4'-phosphopantetheine adenylyltransferase and dephospho-CoA kinase [PMID 12860978] [PMID 12614618]. The reactions in the biosynthetic route towards CoA parallel the reaction sequence obtained in bacteria but differ regarding the functionality of the involved enzymes. In plants every step is catalyzed by single monofunctional enzymes, whereas in bacteria and mammals bifunctional enzymes are employed [PMID 16415216].
